Biosynthesis of unsaturated fatty acids - Xanthomonas phaseoli
KEGG pathway xph01040
Organism: Xanthomonas phaseoli (Prokaryotes > Bacteria > other Gammaproteobacteria > Xanthomonas)
Derived from the reference map by orthology, which does not show that the pathway is active here.
Class: Metabolism > Lipid metabolism

Reactions
  Palmitoyl-CoA => Hexadecanoic acid. Palmitoyl-CoA + H2O <=> CoA + Hexadecanoic acid (R01274, EC 3.1.2.2, 3.1.2.20, 3.1.2.-). Catalysed by acyl-CoA thioesterase I: XppCFBP6546P_07270 (XppCFBP6546_07270); acyl-CoA thioesterase II: tesB (XppCFBP6546_05265).
  Stearoyl-CoA => Oleoyl-CoA. Stearoyl-CoA + 2 Ferrocytochrome b5 + Oxygen + 2 H+ <=> Oleoyl-CoA + 2 Ferricytochrome b5 + 2 H2O (R02222, EC 1.14.19.1). Catalysed by stearoyl-CoA desaturase (Delta-9 desaturase): XppCFBP6546P_04520 (XppCFBP6546_04520), XppCFBP6546P_11030 (XppCFBP6546_11030).
  Links Stearoyl-CoA and Oleoyl-CoA. Stearoyl-CoA + NADPH + H+ + Oxygen <=> Oleoyl-CoA + NADP+ + 2 H2O (R12048, EC 1.14.19.-). Catalysed by NADPH-dependent stearoyl-CoA 9-desaturase: XppCFBP6546P_14725 (XppCFBP6546_14725); stearoyl-CoA 9-desaturase NADPH oxidoreductase: XppCFBP6546P_14720 (XppCFBP6546_14720).
  Palmitoyl-CoA => Palmitoleoyl-CoA. Palmitoyl-CoA + 2 Ferrocytochrome b5 + Oxygen + 2 H+ <=> Palmitoleoyl-CoA + 2 Ferricytochrome b5 + 2 H2O (R12173, EC 1.14.19.1). Catalysed by stearoyl-CoA desaturase (Delta-9 desaturase): XppCFBP6546P_04520, XppCFBP6546P_11030.

Compounds on the reference map, across all species
Palmitoyl-CoA; Arachidonate; Hexadecanoic acid; Stearoyl-CoA; Oleoyl-CoA; (9Z)-Octadecenoic acid; Oleoyl-[acyl-carrier protein]; Octadecanoic acid; Linoleate; Eicosanoyl-CoA; Linoleoyl-CoA; Arachidonyl-CoA; gamma-Linolenoyl-CoA; Dihomo-gamma-linolenate; 8,11,14-Eicosatrienoyl-CoA; Octadecanoyl-[acyl-carrier protein]; Hexadecanoyl-[acp]; Icosanoic acid; (6Z,9Z,12Z)-Octadecatrienoic acid; (9Z,12Z,15Z)-Octadecatrienoic acid; (5Z,8Z,11Z,14Z,17Z)-Icosapentaenoic acid; (4Z,7Z,10Z,13Z,16Z,19Z)-Docosahexaenoic acid; Docosanoic acid; Erucic acid; Tetracosanoic acid; (15Z)-Tetracosenoic acid; Linoleoyl-[acyl-carrier protein]; alpha-Linolenoyl-ACP; (9Z,12Z,15Z)-Octadecatrienoyl-CoA; (6Z,9Z,12Z,15Z)-Octadecatetraenoyl-CoA; (8Z,11Z,14Z,17Z)-Icosatetraenoyl-CoA; (5Z,8Z,11Z,14Z,17Z)-Icosapentaenoyl-CoA; (7Z,10Z,13Z,16Z,19Z)-Docosapentaenoyl-CoA; (9Z,12Z,15Z,18Z,21Z)-Tetracosapentaenoyl-CoA; (6Z,9Z,12Z,15Z,18Z,21Z)-Tetracosahexaenoyl-CoA; (4Z,7Z,10Z,13Z,16Z,19Z)-Docosahexaenoyl-CoA; (7Z,10Z,13Z,16Z)-Docosatetraenoyl-CoA; (9Z,12Z,15Z,18Z)-Tetracosatetraenoyl-CoA; (6Z,9Z,12Z,15Z,18Z)-Tetracosapentaenoyl-CoA; (4Z,7Z,10Z,13Z,16Z)-Docosapentaenoyl-CoA; (11Z,14Z,17Z)-Icosatrienoyl-CoA; (11Z,14Z)-Icosadienoyl-CoA; (7Z,10Z,13Z,16Z,19Z)-Docosapentaenoic acid; Icosatrienoic acid; Icosadienoic acid; Icosenoic acid; Adrenic acid; Docosanoyl-CoA; Tetracosanoyl-CoA; Icosenoyl-CoA; Docosenoyl-CoA; Tetracosenoyl-CoA; (13Z,16Z)-Docosadienoic acid; (13Z,16Z)-Docosadienoyl-CoA; Ximenoyl-CoA; Palmitoleoyl-CoA; Cerotoyl-CoA; Montanoyl-CoA; (6Z,9Z)-Octadecadienoyl-CoA; (8Z,11Z)-Icosadienoyl-CoA; (5Z,8Z,11Z)-Icosatrienoyl-CoA; (7Z,10Z,13Z)-Docosatrienoyl-CoA; Sapienoyl-CoA; cis-Vaccenoyl-CoA; Paullinoyl-CoA; (11Z,14Z,17Z,20Z,23Z)-Hexacosapentaenoyl-CoA; (13Z,16Z,19Z,22Z,25Z)-Octacosapentaenoyl-CoA; (8Z,11Z,14Z,17Z,20Z,23Z)-Hexacosahexaenoyl-CoA; (10Z,13Z,16Z,19Z,22Z,25Z)-Octacosahexaenoyl-CoA; (11Z,14Z,17Z,20Z)-Hexacosatetraenoyl-CoA; (13Z,16Z,19Z,22Z)-Octacosatetraenoyl-CoA; (8Z,11Z,14Z,17Z,20Z)-Hexacosapentaenoyl-CoA; (10Z,13Z,16Z,19Z,22Z)-Octacosapentaenoyl-CoA; (6Z,9Z)-Hexadecadienoyl-CoA
